One subsystem of Gut microbiome atlas model msp_0735, a genome-scale metabolic model of Monoglobus pectinilyticus (metagenomic species pangenome msp_0735): 28 reactions.
The model file names no subsystems; reactions are grouped by the subsystem or pathway that their identifiers have in BiGG, VMH, KEGG or MetaCyc, so a group may be only a fragment of its pathway.

- Acetyl-CoA + L-Serine → CoA + O-Acetyl-L-serine in the cytosol. serine O-acetyltransferase (EC 2.3.1.30), no gene assigned.
- H2S + O-Acetyl-L-serine → Acetate + H+ + L-Cysteine in the cytosol. O3-Acetyl-L-serine acetate-lyase (adding hydrogen sulfide) (EC 2.5.1.47, 2.5.1.65, 4.2.99.8), no gene assigned.
- H2O + L-Cysteine → NH3 + Pyruvate + H2S in the cytosol. L-Cysteine L-homocysteine-lyase (deaminating) (EC 4.1.99.1, 4.4.1.1, 4.4.1.8), no gene assigned.
- H2O + L-Cystine ⇌ NH3 + Pyruvate + Thiocysteine in the cytosol. L-Cystine Lysteine-lyase (deaminating) (EC 4.4.1.1, 4.4.1.8), no gene assigned.
- H2S + O-Acetyl-L-homoserine → Acetate + H+ + Homocysteine in the cytosol. O-Acetyl-L-homoserine acetate-lyase (adding methanethiol) (EC 2.5.1.49, 4.2.99.8, 4.2.99.10), no gene assigned.
- Adenosine + Homocysteine → H2O + S-Adenosyl-homocysteine in the cytosol. S-Adenosyl-L-homocysteine hydrolase (EC 3.3.1.1), no gene assigned.
- H2O + S-Adenosyl-homocysteine ⇌ Adenine + S-Ribosylhomocysteine in the cytosol. S-Adenosyl-L-homocysteine homocysteinylribohydrolase (EC 3.2.2.9), no gene assigned.
- 5-Methyltetrahydrofolate + Homocysteine → L-Methionine + Tetrahydrofolate in the cytosol. 5-Methyltetrahydrofolate:L-homocysteine S-methyltransferase (EC 2.1.1.13, 2.1.1.14), no gene assigned.
- H2O + ATP + L-Methionine ⇌ Phosphate + PPi + S-Adenosyl-L-methionine in the cytosol. ATP:L-methione S-adenosyltransferase (EC 2.5.1.6), no gene assigned.
- S-Adenosyl-L-methionine + H+ → CO2 + S-Adenosylmethioninamine in the cytosol. S-Adenosyl-L-methionine carboxy-lyase (EC 4.1.1.50), no gene assigned.
- Putrescine + S-Adenosylmethioninamine → H+ + 5-Methylthioadenosine + Spermidine in the cytosol. S-Adenosylmethioninamine:putrescine 3-aminopropyltransferase (EC 2.5.1.16), no gene assigned.
- Spermidine + S-Adenosylmethioninamine → H+ + 5-Methylthioadenosine + Spermine in the cytosol. S-Adenosylmethioninamine:putrescine 3-aminopropyltransferase (EC 2.5.1.16, 2.5.1.22), no gene assigned.
- S-Adenosyl-L-methionine + DNA cytosine → S-Adenosyl-homocysteine + H+ + DNA 5-methylcytosine in the cytosol. S-Adenosyl-L-methionine:DNA (cytosine-5-)-methyltransferase (EC 2.1.1.37), no gene assigned.
- H2O + L-Methionine ⇌ NH3 + 2-Oxobutyrate + MTTL in the cytosol. L-Methionine methanethiol-lyase (deaminating) (EC 4.4.1.11), no gene assigned.
- O2 + L-Cysteine → H+ + 3-Sulfinoalanine in the cytosol. L-Cysteine:oxygen oxidoreductase (EC 1.13.11.20), no gene assigned.
- H+ + 3-Sulfinoalanine ⇌ L-Alanine + Sulfur dioxide in the cytosol. 3-Sulfino-L-alanine 4-carboxy-lyase (EC 4.1.1.12), no gene assigned.
- 2-Oxoglutarate + L-Cysteine ⇌ L-Glutamate + Mercaptopyruvate in the cytosol. L-Cysteine:2-oxoglutarate aminotransferase (EC 2.6.1.3, 2.6.1.1), no gene assigned.
- 2-Oxoglutarate + L-Cysteate ⇌ L-Glutamate + 3-Sulfopyruvate in the cytosol. L-Cysteate:2-oxoglutarate aminotransferase (EC 2.6.1.1), no gene assigned.
- L-Glutamate + 3-Sulfinopyruvate → 2-Oxoglutarate + 3-Sulfinoalanine in the cytosol. 3-Sulfino-L-alanine:2-oxoglutarate aminotransferase (EC 2.6.1.1), no gene assigned.
- NADH + H+ + 3-Sulfopyruvate → NAD + (S)-3-Sulfolactate in the cytosol. (R)-2-Hydroxyacid:NAD+ oxidoreductase (EC 1.1.1.272), no gene assigned.
- NADH + H+ + Mercaptopyruvate → NAD + 3-Mercaptolactate in the cytosol. 3-Mercaptolactate:NAD+ oxidoreductase (EC 1.1.1.27), no gene assigned.
- L-Serine ⇌ H2O + Dehydroalanine in the cytosol. L-Serine hydro-lyase (deaminating) (EC 4.3.1.17), no gene assigned.
- Acetyl-CoA + L-Homoserine → CoA + O-Acetyl-L-homoserine in the cytosol. Acetyl-CoA:L-homoserine O-acetyltransferase (EC 2.3.1.31), no gene assigned.
- H2S2O3 + O-Acetyl-L-homoserine + trdrd → Acetate + Sulfite + Homocysteine + trdox in the cytosol. O-Acetyl-L-homoserine acetate-lyase (adding methanethiol) (EC 2.5.1.49), no gene assigned.
- Succinyl-CoA + L-Homoserine → CoA + O-Succinyl-L-homoserine in the cytosol. Succinyl-CoA:L-homoserine O-succinyltransferase (EC 2.3.1.46), no gene assigned.
- H2O + D-Cysteine → NH3 + Pyruvate + H2S in the cytosol. D-Cysteine sulfide-lyase (deaminating) (EC 4.4.1.15), no gene assigned.
- L-Methionine S-oxide + trdrd → H2O + L-Methionine + trdox in the cytosol. L-methionine:oxidized-thioredoxin S-oxidoreductase (EC 1.8.4.13, 1.8.4.14), no gene assigned.
- H2O + L-Cysteate → NH3 + Pyruvate + Sulfite in the cytosol. L-cysteate bisulfite-lyase (deaminating) (EC 4.4.1.25), no gene assigned.

Subsystem: Cysteine and methionine metabolism